Glutathione biosynthesis in Pomatorhinus ruficollis

Class: Sulfur metabolism. Proteins placed by automatic annotation (unreviewed entries).

Sub-pathway: glutathione from L-cysteine and L-glutamate
Step 1 of 2: glutamate--cysteine ligase (EC 6.3.2.2). Genes: Gclc (PORRUF_R13008, A0A7L4J4X0)
  L-cysteine + L-glutamate + ATP = gamma-L-glutamyl-L-cysteine + ADP + phosphate + H(+) [RHEA:13285]
Step 2 of 2: glutathione synthase (EC 6.3.2.3). Genes: Gss (PORRUF_R13820, A0A7L4JE66)
  gamma-L-glutamyl-L-cysteine + glycine + ATP = glutathione + ADP + phosphate + H(+) [RHEA:13557]
  gamma-L-glutamyl-(2S)-2-aminobutanoate + glycine + ATP = ophthalmate + ADP + phosphate + H(+) [RHEA:72075]

Not placed at a step:
Other members. Genes: Gclm (PORRUF_R11127, A0A7L4IIN1)
